Organism: Halopseudomonas oceani. Proteins placed by automatic annotation (unreviewed entries).

Sub-pathway: succinate from succinyl-CoA (ligase route)
Step 1 of 1: succinate--CoA ligase (ADP-forming) (EC 6.2.1.5); succinate--CoA ligase (GDP-forming) (EC 6.2.1.4). Genes: sucC (C1949_10860, A0A2P4EUP0), sucD (C1949_10865, A0A2P4EUP9)
  succinate + ATP + CoA = succinyl-CoA + ADP + phosphate [RHEA:17661]
  GTP + succinate + CoA = succinyl-CoA + GDP + phosphate [RHEA:22120]

Sub-pathway: fumarate from succinate (eukaryal route)
Step 1 of 1: succinate dehydrogenase (EC 1.3.5.1). Genes: C1949_10835 (A0A2P4EUN6)
  a quinone + succinate = fumarate + a quinol [RHEA:40523]

Sub-pathway: (S)-malate from fumarate
Step 1 of 1: fumarate hydratase (EC 4.2.1.2). Genes: aspA (C1949_05520, A0A2P4EYG2)
  (S)-malate = fumarate + H2O [RHEA:12460]

Sub-pathway: oxaloacetate from (S)-malate (quinone route)
Step 1 of 1: malate dehydrogenase (quinone) (EC 1.1.5.4). Genes: mqo (C1949_04975, A0A2P4EY28)
  (S)-malate + a quinone = a quinol + oxaloacetate [RHEA:46012]

Sub-pathway: isocitrate from oxaloacetate
Step 1 of 2: citrate synthase (unknown stereospecificity) (EC 2.3.3.16); citrate (Si)-synthase (EC 2.3.3.1). Genes: gltA (C1949_10820, A0A2P4EUN9)
  oxaloacetate + acetyl-CoA + H2O = citrate + CoA + H(+) [RHEA:16845]
Step 1 of 2: citrate synthase (unknown stereospecificity) (EC 2.3.3.16); citrate (Si)-synthase (EC 2.3.3.1); 2-methylcitrate synthase (EC 2.3.3.5). Genes: C1949_11465 (A0A2P4EU72)
  oxaloacetate + acetyl-CoA + H2O = citrate + CoA + H(+) [RHEA:16845]
  propanoyl-CoA + oxaloacetate + H2O = (2S,3S)-2-methylcitrate + CoA + H(+) [RHEA:23780]
Step 2 of 2: aconitate hydratase (EC 4.2.1.3). Genes: acnA (C1949_09480, A0A2P4EVI1)
  citrate = D-threo-isocitrate [RHEA:10336]
Step 2 of 2: aconitate hydratase (EC 4.2.1.3); 2-methylisocitrate dehydratase (EC 4.2.1.99). Genes: acnB (C1949_09915, A0A2P4EUW7)
  citrate = D-threo-isocitrate [RHEA:10336]
  (2S,3R)-3-hydroxybutane-1,2,3-tricarboxylate = 2-methyl-cis-aconitate + H2O [RHEA:17941]

Not placed at a step:
Other members. Genes: sdhD (C1949_10830, A0A2P4EUQ9)

Pathway: tricarboxylic acid cycle (carbohydrate metabolism) in Halopseudomonas oceani.
